One subsystem of 293424.3 (emmamglass/bacterialvaginosis_interactions), a genome-scale metabolic model of uncultured Gardnerella sp.: 16 reactions and 14 genes.
The model file names no subsystems; reactions are grouped by the subsystem or pathway that their identifiers have in BiGG, VMH, KEGG or MetaCyc, so a group may be only a fragment of its pathway.
Gene identifiers with a prefix, such as gva:HMPREF0424_0482, appear to be sequence matches in KEGG and can belong to other species.

- Pretyrosine + H+ → H2O + CO2 + L-Phenylalanine in the cytosol. L-Arogenate hydro-lyase (decarboxylating) (EC 4.2.1.51, 4.2.1.91), encoded by gva:HMPREF0424_0482 or vfi:VF_1270 or bbay:A4V04_08065.
- Anthranilate + PRPP → N-5-phosphoribosyl-anthranilate + PPi + H+ in the cytosol. ANPRT (EC 2.4.2.18), encoded by daa:AKL17_1428.
- N-5-phosphoribosyl-anthranilate ⇌ 1-(2-carboxyphenylamino)-1-deoxyribulose 5-phosphate in the cytosol. N-(5-Phospho-beta-D-ribosyl)anthranilate ketol-isomerase (EC 5.3.1.24), no gene assigned.
- 1-(2-carboxyphenylamino)-1-deoxyribulose 5-phosphate + H+ → H2O + CO2 + Indoleglycerol phosphate in the cytosol. 1-(2-Carboxyphenylamino)-1-Deoxy-D-Ribulose-5-Phosphate Carboxy-Lyase(Cyclizing) (EC 4.1.1.48), no gene assigned.
- Indoleglycerol phosphate ⇌ indol + Glyceraldehyde3-phosphate in the cytosol. (1S,2R)-1-C-(Indol-3-Yl)Glycerol 3-Phosphate D-Glyceraldehyde-3-Phosphate-Lyase (EC 4.1.2.8, 4.2.1.20), encoded by gva:HMPREF0424_1349.
- L-Serine + indol → L-Tryptophan + H2O in the cytosol. L-Serine hydro-lyase (adding indoleglycerol-phosphate) (EC 4.2.1.122, 4.2.1.20), encoded by gva:HMPREF0424_1349.
- Shikimate + ATP ⇌ ADP + H+ + 3-phosphoshikimate in the cytosol. ATP:shikimate 3-phosphotransferase (EC 2.7.1.71), encoded by gva:HMPREF0424_0380.
- 3-phosphoshikimate + Phosphoenolpyruvate → 5-O--1-Carboxyvinyl-3-phosphoshikimate + Phosphate in the cytosol. 3-Phosphoshikimate 1-Carboxyvinyltransferase (EC 2.5.1.19), encoded by gva:HMPREF0424_0622.
- 5-O--1-Carboxyvinyl-3-phosphoshikimate → Phosphate + Chorismate in the cytosol. Chorismate Synthase (EC 4.2.3.5), encoded by gva:HMPREF0424_0379.
- Chorismate → Prephenate in the cytosol. Chorismate Mutase (EC 5.4.99.5), encoded by gva:HMPREF0424_0113 or gva:HMPREF0424_0482.
- H+ + Prephenate → H2O + CO2 + Phenylpyruvate in the cytosol. Prephenate Dehydratase (EC 4.2.1.51, 4.2.1.91), encoded by gva:HMPREF0424_0482 or vfi:VF_1270 or bbay:A4V04_08065.
- NAD + Prephenate → NADH + CO2 + p-hydroxyphenylpyruvate in the cytosol. Prephenate Dehydrogenase (EC 1.3.1.12), encoded by gva:HMPREF0424_0483.
- NADP + Shikimate ⇌ NADPH + H+ + 3-Dehydroshikimate in the cytosol. Shikimate 5-Dehydrogenase (EC 1.1.1.25, 1.1.1.282), encoded by gva:HMPREF0424_0911 or ptp:RCA23_c30470.
- 5-Dehydroquinate ⇌ 3-Dehydroshikimate + H2O in the cytosol. 3-DEHYDROQUINATE-DEHYDRATASE-RXN (EC 4.2.1.10), encoded by gva:HMPREF0424_0381.
- H2O + Phosphoenolpyruvate + D-Erythrose4-phosphate → Phosphate + DAHP in the cytosol. Dahpsyn-Rxn.N (EC 2.5.1.54, 4.1.2.15), encoded by gva:HMPREF0424_0218.
- DAHP → Phosphate + 5-Dehydroquinate in the cytosol. 3-Dehydroquinate-Synthase-Rxn.D (EC 4.2.3.4), encoded by gva:HMPREF0424_0380.

Subsystem: Phenylalanine, tyrosine and tryptophan biosynthesis